A KEGG organism pathway
Organism: Bacteriovorax stolpii (Prokaryotes > Bacteria > Bdellovibrionota > Bacteriovorax)
Projected from a reference pathway through KEGG orthologs, so not all of it need apply to this organism.

Reaction sequence 1 (genes listed for only part of it)
Step 1: Chorismate <=> Isochorismate (R01717, EC 5.4.4.2). Catalysed by menaquinone-specific isochorismate synthase: C0V70_09155.
Step 2: Isochorismate => 2-Succinyl-5-enolpyruvyl-6-hydroxy-3-cyclohexene-1-carboxylate. Isochorismate + 2-Oxoglutarate <=> 2-Succinyl-5-enolpyruvyl-6-hydroxy-3-cyclohexene-1-carboxylate + CO2 (R08165, EC 2.2.1.9). Catalysed by 2-succinyl-5-enolpyruvyl-6-hydroxy-3-cyclohexene-1-carboxylate synthase: C0V70_09150.
Step 3: 2-Succinyl-5-enolpyruvyl-6-hydroxy-3-cyclohexene-1-carboxylate => (1R,6R)-6-Hydroxy-2-succinylcyclohexa-2,4-diene-1-carboxylate. Reaction R08166. No gene is listed for this step.
Step 4: (1R,6R)-6-Hydroxy-2-succinylcyclohexa-2,4-diene-1-carboxylate => 2-Succinylbenzoate. 2-Succinylbenzoate + H2O <=> (1R,6R)-6-Hydroxy-2-succinylcyclohexa-2,4-diene-1-carboxylate (R04031, EC 4.2.1.113). Catalysed by o-succinylbenzoate synthase: C0V70_09140.
Step 5: 2-Succinylbenzoate => 2-Succinylbenzoyl-CoA. ATP + 2-Succinylbenzoate + CoA <=> AMP + Diphosphate + 2-Succinylbenzoyl-CoA (R04030, EC 6.2.1.26). Catalysed by o-succinylbenzoate---CoA ligase: C0V70_10300.
Step 6: 2-Succinylbenzoyl-CoA <=> 1,4-Dihydroxy-2-naphthoyl-CoA. 2-Succinylbenzoyl-CoA <=> 1,4-Dihydroxy-2-naphthoyl-CoA + H2O (R07263, EC 4.1.3.36). Catalysed by naphthoate synthase: C0V70_05545.
Step 7: 1,4-Dihydroxy-2-naphthoyl-CoA => 1,4-Dihydroxy-2-naphthoate. 1,4-Dihydroxy-2-naphthoyl-CoA + H2O <=> 1,4-Dihydroxy-2-naphthoate + CoA (R07262, EC 3.1.2.28). Catalysed by 1,4-dihydroxy-2-naphthoyl-CoA hydrolase: C0V70_18255.
Step 8: 1,4-Dihydroxy-2-naphthoate + all-trans-Polyprenyl diphosphate => Demethylmenaquinol. all-trans-Polyprenyl diphosphate + 1,4-Dihydroxy-2-naphthoate <=> Demethylmenaquinol + Diphosphate + CO2 (R10757, EC 2.5.1.74). Catalysed by 1,4-dihydroxy-2-naphthoate polyprenyltransferase: C0V70_09145.
Step 9: Demethylmenaquinol => Menaquinol. Demethylmenaquinol + S-Adenosyl-L-methionine <=> Menaquinol + S-Adenosyl-L-homocysteine (R09736, EC 2.1.1.163). Catalysed by demethylmenaquinone methyltransferase / 2-methoxy-6-polyprenyl-1,4-benzoquinol methylase: C0V70_09160.

Further reactions
  2-Methoxy-6-all-trans-polyprenyl-1,4-benzoquinol => 5-Methoxy-2-methyl-3-(all-trans-polyprenyl)benzene-1,4-diol. S-Adenosyl-L-methionine + 2-Methoxy-6-all-trans-polyprenyl-1,4-benzoquinol <=> S-Adenosyl-L-homocysteine + 5-Methoxy-2-methyl-3-(all-trans-polyprenyl)benzene-1,4-diol (R09737, EC 2.1.1.201). Catalysed by demethylmenaquinone methyltransferase / 2-methoxy-6-polyprenyl-1,4-benzoquinol methylase: C0V70_09160.
  Phylloquinone => Phylloquinol. Phylloquinone + NADH + H+ <=> Phylloquinol + NAD+ (R03816, EC 1.6.5.2). Catalysed by NAD(P)H dehydrogenase (quinone): C0V70_02960; NAD(P)H dehydrogenase (quinone): C0V70_12380.
  Menaquinone => Menaquinol. Menaquinone + H+ + NADH <=> Menaquinol + NAD+ (R02964, EC 1.6.5.2). Catalysed by NAD(P)H dehydrogenase (quinone): C0V70_02960; NAD(P)H dehydrogenase (quinone): C0V70_12380.
  2-Polyprenyl-6-methoxy-1,4-benzoquinone + S-Adenosyl-L-methionine <=> 2-Polyprenyl-3-methyl-6-methoxy-1,4-benzoquinone + S-Adenosyl-L-homocysteine (R08774). Catalysed by demethylmenaquinone methyltransferase / 2-methoxy-6-polyprenyl-1,4-benzoquinol methylase: C0V70_09160.

The pathway described above: Ubiquinone and other terpenoid-quinone biosynthesis - Bacteriovorax stolpii
KEGG pathway bsto00130
Class: Metabolism > Metabolism of cofactors and vitamins
